External stimuli response > symbiont > symbiosis signalling pathway > calcium cation channel (DMI1/Pollux/Castor)
Glycine max, MapMan bin assignment (PLAZA 5.0)

Identifier: 26.10.1.4
Parent bin: External stimuli response > symbiont > symbiosis signalling pathway

Genes assigned to this bin (6):
LOC732613 Glyma.03G264451 LOC100785453 LOC732614 LOC100802316 LOC100779862
